One subsystem of 16bestgem Heterosigma akashiwo, a genome-scale metabolic model of Heterosigma akashiwo: 3 reactions and 19 genes.

- a phosphatidylcholine + a 1,2-diacyl-sn-glycerol -> a triacyl-sn-glycerol + a 2-lysophosphatidylcholine in the cytosol. RXN-1641, encoded by H_akashiwo_Contig2108_2_1.
- 1,2-dipalmitoyl-sn-glycero-3-phosphocholine + H2O -> 1-palmitoyl-sn-glycero-3-phosphocholine + palmitate + H+ in the cytosol. phospholipase A2, encoded by (H_akashiwo_Contig1_242_1) or (H_akashiwo_Contig652_2_1) or (H_akashiwo_Contig17_33_1 and H_akashiwo_Contig17_35_1) or (H_akashiwo_Contig652_1_1) or (H_akashiwo_Contig564_11_1) or (H_akashiwo_Contig210_11_1 and H_akashiwo_Contig210_10_1) or (H_akashiwo_Contig17_33_1) or (H_akashiwo_Contig17_35_1).
- palmitoyl-CoA + 1-palmitoyl-sn-glycero-3-phosphocholine <-> 1,2-dipalmitoyl-sn-glycero-3-phosphocholine + CoA in the cytosol. RXN-15066, encoded by (H_akashiwo_Contig294_5_1 and H_akashiwo_Contig283_12_1) or (H_akashiwo_Contig1259_5_1 and H_akashiwo_Contig2260_3_1) or (H_akashiwo_Contig3557_1_1) or (H_akashiwo_Contig193_19_1 and H_akashiwo_Contig242_1_1) or (H_akashiwo_Contig1789_6_1) or (H_akashiwo_Contig5_69_1) or (H_akashiwo_Contig10_1_1).

Subsystem: phospholipid remodeling (phosphatidylcholine, yeast)